One subsystem of EMBL GEMs Rufibacter roseus CCM 8621, a genome-scale metabolic model of Rufibacter roseus CCM 8621: 3 reactions and 2 genes.
The model file names no subsystems; reactions are grouped by the subsystem or pathway that their identifiers have in BiGG, VMH, KEGG or MetaCyc, so a group may be only a fragment of its pathway.

1. Alpha-N-arabinofuranosidase
   2 H2O + Alpha-L-Arabinan (3 subunits) -> 3 L-Arabinose  (extracellular space)
   Genes: WP_066615395.1

2. Ribitol transport in via proton symporter
   H+ [extracellular space] + Ribitol [extracellular space] -> H+ [cytosol] + Ribitol [cytosol]

3. Ribitol dehydrogenase, EC 1.1.1.56
   Nicotinamide adenine dinucleotide + Ribitol <-> H+ + Nicotinamide adenine dinucleotide - reduced + D-Ribulose  (cytosol)
   Genes: WP_066616000.1

Genes: WP_066615395.1, WP_066616000.1

Subsystem: Pentose and glucuronate interconversions